Pyrimidine degradation in Erysipelothrix rhusiopathiae Fujisawa

Genome GCF_000270085.1 (Erysipelotrichia); 6 of 7 orthologous groups present.

- SsuD, Pyrimidine monooxygenase RutA (COG2141; EC 1.14.99.46): ERH_RS02545 (WP_013852706.1, 349 aa)
  (1) uracil + FMNH2 + NADH + O2 = (Z)-3-ureidoacrylate + FMN + NAD(+) + H2O + H(+). (2) thymine + FMNH2 + NADH + O2 = (Z)-2-methylureidoacrylate + FMN + NAD(+) + H2O + H(+)
- PncA, Ureidoacrylate amidohydrolase (COG1335; EC 3.5.1.110): ERH_RS05660 (WP_013853122.1, 172 aa)
  (1) (Z)-3-ureidoacrylate + H2O + H(+) = (Z)-3-aminoacrylate + NH4(+) + CO2. (2) (Z)-2-methylureidoacrylate + H2O + H(+) = (Z)-2-methylaminoacrylate + NH4(+) + CO2
- RidA, Enamine deaminase RidA (COG0251; EC 3.5.99.10): ERH_RS02825 (WP_013852742.1, 146 aa), ERH_RS06795 (WP_003774907.1, 125 aa)
  (1) 2-iminobutanoate + H2O = 2-oxobutanoate + NH4(+). (2) 2-iminopropanoate + H2O = pyruvate + NH4(+)
- NfnB, Malonic semialdehyde reductase (COG0778; EC 1.1.1.298): ERH_RS00795 (WP_013852492.1, 249 aa)
  3-hydroxypropanoate + NADP(+) = 3-oxopropanoate + NADPH + H(+)
- RutF, NADH-flavin reductase (COG1853; EC 1.5.1.42): ERH_RS00450 (WP_013852437.1, 174 aa)
  FMNH2 + NAD(+) = FMN + NADH + 2 H(+)
- UraA, Xanthine/uracil permease (COG2233): ERH_RS01430 (WP_013852586.1, 438 aa)
Not found in this genome: YdfG (COG4221)
